MapMan bin: Chromatin organisation > organelle machinery > SWI-B chromatin-remodeling complexes > component SWIB
Species: Elaeis guineensis
Database: MapMan bin assignment (PLAZA 5.0)
Identifier: 12.6.1.1
Parent bin: Chromatin organisation > organelle machinery > SWI-B chromatin-remodeling complexes

Genes assigned to this bin (4):
p5.00_sc00941_p0002, p5.00_sc00115_p0013, p5.00_sc00097_p0052, p5.00_sc00155_p0008
